Biosynthesis of various plant secondary metabolites - Monosiga brevicollis
KEGG pathway mbr00999
Organism: Monosiga brevicollis (Eukaryotes > Protists > other Opisthokonta > Choanoflagellates)
Projected from a reference pathway through KEGG orthologs, so not all of it need apply to this organism.
Class: Metabolism > Biosynthesis of other secondary metabolites

Reactions:
* L-Methionine => S-Adenosyl-L-methionine. Orthophosphate + Diphosphate + S-Adenosyl-L-methionine <=> ATP + L-Methionine + H2O (R00177, EC 2.5.1.6). Catalysed by S-adenosylmethionine synthetase: MONBRDRAFT_38559.
* cis-beta-D-Glucosyl-2-hydroxycinnamate => cis-2-Hydroxycinnamate. cis-beta-D-Glucosyl-2-hydroxycinnamate + H2O <=> cis-2-Hydroxycinnamate + D-Glucose (R04998, EC 3.2.1.21). Catalysed by beta-glucosidase: MONBRDRAFT_32335, MONBRDRAFT_25926, MONBRDRAFT_23194, MONBRDRAFT_33656.
* 3-Dehydroshikimate => 3,5-Dehydroshikimate. 3-Dehydroshikimate + NADP+ <=> 3,5-Dehydroshikimate + NADPH + H+ (R12885, EC 1.1.1.25). Catalysed by pentafunctional AROM polypeptide: MONBRDRAFT_32780.
